Protein lipoylation via endogenous pathway in Gymnopus androsaceus JB14

Class: Protein modification. Proteins placed by automatic annotation (unreviewed entries).

Sub-pathway: protein N(6)-(lipoyl)lysine from octanoyl-[acyl-carrier-protein]
Step 1 of 2: lipoyl(octanoyl) transferase (EC 2.3.1.181). Genes: BT96DRAFT_693339 (A0A6A4HR90)
  octanoyl-[ACP] + L-lysyl-[protein] = N(6)-octanoyl-L-lysyl-[protein] + holo-[ACP] + H(+) [RHEA:17665]
Step 2 of 2: lipoyl synthase (EC 2.8.1.8). Genes: BT96DRAFT_952809 (A0A6A4IT64)
  [[Fe-S] cluster scaffold protein carrying a second [4Fe-4S](2+) cluster] + N(6)-octanoyl-L-lysyl-[protein] + 2 oxidized [2Fe-2S]-[ferredoxin] + 2 S-adenosyl-L-methionine + 4 H(+) = [[Fe-S] cluster scaffold protein] + N(6)-[(R)-dihydrolipoyl]-L-lysyl-[protein] + 4 Fe(3+) + 2 hydrogen sulfide + 2 5'-deoxyadenosine + 2 L-methionine + 2 reduced [2Fe-2S]-[ferredoxin] [RHEA:16585]
